Organism: Pseudidiomarina aquimaris. Proteins placed by automatic annotation (unreviewed entries).

Sub-pathway: iminoaspartate from L-aspartate (oxidase route)
Step 1 of 1: L-aspartate oxidase (EC 1.4.3.16). Genes: CWE21_02280 (A0A432XQJ9)
  L-aspartate + O2 = iminosuccinate + H2O2 [RHEA:25876]

Sub-pathway: quinolinate from L-kynurenine
Step 2 of 3: kynureninase (EC 3.7.1.3). Genes: kynU (CWE21_08670, A0A432XFC6)
  3-hydroxy-L-kynurenine + H2O = 3-hydroxyanthranilate + L-alanine + H(+) [RHEA:25143]
  L-kynurenine + H2O = anthranilate + L-alanine + H(+) [RHEA:16813]

Sub-pathway: quinolinate from iminoaspartate
Step 1 of 1: quinolinate synthase (EC 2.5.1.72). Genes: nadA (CWE21_07345, A0A432XFX7)
  iminosuccinate + dihydroxyacetone phosphate = quinolinate + phosphate + 2 H2O + H(+) [RHEA:25888]

Sub-pathway: nicotinate D-ribonucleotide from quinolinate
Step 1 of 1: nicotinate-nucleotide diphosphorylase (carboxylating) (EC 2.4.2.19). Genes: CWE21_03305 (A0A432XNA7)
  nicotinate beta-D-ribonucleotide + CO2 + diphosphate = quinolinate + 5-phospho-alpha-D-ribose 1-diphosphate + 2 H(+) [RHEA:12733]

Sub-pathway: deamido-NAD(+) from nicotinate D-ribonucleotide
Step 1 of 1: nicotinate-nucleotide adenylyltransferase (EC 2.7.7.18). Genes: nadD (CWE21_08090, A0A432XGE4)
  nicotinate beta-D-ribonucleotide + ATP + H(+) = deamido-NAD(+) + diphosphate [RHEA:22860]

Sub-pathway: NAD(+) from deamido-NAD(+) (L-Gln route)
Step 1 of 1: NAD(+) synthase (glutamine-hydrolyzing) (EC 6.3.5.1). Genes: nadE (CWE21_09250, A0A432XFL8)
  deamido-NAD(+) + L-glutamine + ATP + H2O = L-glutamate + AMP + diphosphate + NAD(+) + H(+) [RHEA:24384]

Pathway: NAD(+) biosynthesis (cofactor biosynthesis) in Pseudidiomarina aquimaris.
